AGORA2 Bifidobacterium longum ERR2221409: Ubiquinone and other terpenoid-quinone biosynthesis
Organism: Bifidobacterium longum ERR2221409
18 reactions.

1. Chorismate pyruvate lyase, EC 4.1.3.40
   chorismate -> 4-hydroxybenzoate + Pyruvate  (cytosol)
   MetaNetX MNXR1161

2. Hydroxybenzoate octaprenyltransferase, EC 2.5.1.39
   4-hydroxybenzoate + all-trans-Octaprenyl diphosphate -> 3-Octaprenyl-4-hydroxybenzoate + Diphosphate  (cytosol)
   MetaNetX MNXR55621

3. Octaprenyl-hydroxybenzoate decarboxylase, EC 4.1.1.-
   3-Octaprenyl-4-hydroxybenzoate + proton -> 2-Octaprenylphenol + Carbon dioxide  (cytosol)
   MetaNetX MNXR3978

4. 2-Octaprenylphenol hydroxylase (anaerobic)
   2-Octaprenylphenol + 2 ATP + 3 Water + Nicotinamide adenine dinucleotide -> 2-Octaprenyl-6-hydroxyphenol + 2 ADP + 3 proton + Nicotinamide adenine dinucleotide - reduced + 2 hydrogenphosphate  (cytosol)
   MetaNetX MNXR3981

5. 2-octaprenyl-6-hydroxyphenol methylase, EC 2.1.1.222, 2.1.1.64
   2-Octaprenyl-6-hydroxyphenol + S-Adenosyl-L-methionine -> 2-Octaprenyl-6-methoxyphenol + S-Adenosyl-L-homocysteine + proton  (cytosol)
   MetaNetX MNXR3953

6. 2-octaprenyl-6-methoxyphenol hydroxylase (anaerobic), EC 1.14.13.-
   2-Octaprenyl-6-methoxyphenol + 2 ATP + 3 Water + Nicotinamide adenine dinucleotide -> 2-Octaprenyl-6-methoxy-1,4-benzoquinol + 2 ADP + 3 proton + Nicotinamide adenine dinucleotide - reduced + 2 hydrogenphosphate  (cytosol)

7. 2-Octaprenyl-6-methoxy-benzoquinol methylase, EC 2.1.1.201
   2-Octaprenyl-6-methoxy-1,4-benzoquinol + S-Adenosyl-L-methionine -> 2-Octaprenyl-3-methyl-6-methoxy- 1,4-benzoquinol + S-Adenosyl-L-homocysteine + proton  (cytosol)
   MetaNetX MNXR69584

8. 2-Octaprenyl-3-methyl-6-methoxy-1,4-benzoquinol hydroxylase (anaerobic), EC 1.14.13.-
   2-Octaprenyl-3-methyl-6-methoxy- 1,4-benzoquinol + 2 ATP + 3 Water + Nicotinamide adenine dinucleotide -> 2-Octaprenyl-3-methyl-5-hydroxy-6-methoxy-1,4-benzoquinol + 2 ADP + 3 proton + Nicotinamide adenine dinucleotide - reduced + 2 hydrogenphosphate  (cytosol)
   MetaNetX MNXR69587

9. 3-Dimethylubiquinonol 3-methyltransferase, EC 2.1.1.64
   2-Octaprenyl-3-methyl-5-hydroxy-6-methoxy-1,4-benzoquinol + S-Adenosyl-L-methionine -> S-Adenosyl-L-homocysteine + proton + Ubiquinol-8  (cytosol)
   MetaNetX MNXR1632

10. S-adenosylmethione:2-demthylmenaquinone methyltransferase (menaquinone 7), reversed, EC 2.1.1.163
   S-Adenosyl-L-homocysteine + proton + Menaquinone 7 -> 2-Demethylmenaquinone 7 + S-Adenosyl-L-methionine  (cytosol)
   MetaNetX MNXR81103

11. 1,4-dihydroxy-2-naphthoate polyprenyltransferase, EC 2.5.1.74
   2-Demethylmenaquinone 7 + Carbon dioxide + Nicotinamide adenine dinucleotide - reduced + Diphosphate -> 1,4-Dihydroxy-2-naphthoate + all-trans-Heptaprenyl diphosphate + Nicotinamide adenine dinucleotide  (cytosol)
   MetaNetX MNXR79883

12. 1,4-dihydroxy-2-naphthoate octaprenyltransferase, EC 2.5.1.74
   1,4-Dihydroxy-2-naphthoate + proton + all-trans-Octaprenyl diphosphate -> 2-Demethylmenaquinol 8 + Carbon dioxide + Diphosphate  (cytosol)
   MetaNetX MNXR55224

13. S-adenosylmethione:2-demthylmenaquinole methyltransferase (menaquinone 8), EC 2.1.1.163
   2-Demethylmenaquinol 8 + S-Adenosyl-L-methionine -> S-Adenosyl-L-homocysteine + proton + Menaquinol 8  (cytosol)
   MetaNetX MNXR710

14. 2 succinyl 6 hydroxy 2 4 cyclohexadiene 1 carboxylate synthase, EC 4.2.99.20, 2.2.1.9
   2-Oxoglutarate + proton + Isochorismate <-> 2-Succinyl-6-hydroxy-2,4-cyclohexadiene-1-carboxylate + Carbon dioxide + Pyruvate  (cytosol)
   MetaNetX MNXR27537

15. O-succinylbenzoate-CoA synthase, EC 4.2.1.-
   2-Succinyl-6-hydroxy-2,4-cyclohexadiene-1-carboxylate -> Water + o-Succinylbenzoate  (cytosol)
   MetaNetX MNXR4945

16. o-succinylbenzoate-CoA ligase, EC 6.2.1.26
   ATP + Coenzyme A + o-Succinylbenzoate -> AMP + Diphosphate + O-Succinylbenzoyl-CoA  (cytosol)
   MetaNetX MNXR4944

17. naphthoate synthase, EC 4.1.3.36
   O-Succinylbenzoyl-CoA -> Coenzyme A + 1,4-Dihydroxy-2-naphthoate  (cytosol)
   MetaNetX MNXR3857

18. isochorismate synthase, EC 5.4.99.6
   chorismate <-> Isochorismate  (cytosol)
   MetaNetX MNXR3070